Ergothioneine biosynthesis in Streptomyces tsukubensis NRRL18488

Class: Amino-acid biosynthesis. Proteins placed by automatic annotation (unreviewed entries).

Member: glutamate--cysteine ligase (EC 6.3.2.2). Genes: egtA (STSU_002500, A0A7G3U9J8)
  L-cysteine + L-glutamate + ATP = gamma-L-glutamyl-L-cysteine + ADP + phosphate + H(+) [RHEA:13285]
Member: L-histidine N(alpha)-methyltransferase (EC 2.1.1.44). Genes: egtD (STSU_002515, I2NAR6)
  L-histidine + 3 S-adenosyl-L-methionine = hercynine + 3 S-adenosyl-L-homocysteine + 3 H(+) [RHEA:38471]
Member: gamma-glutamyl hercynylcysteine S-oxide synthase (EC 1.14.99.50). Genes: egtB (STSU_002505, A0A7G3UAX7)
  gamma-L-glutamyl-L-cysteine + hercynine + O2 = gamma-L-glutamyl-hercynylcysteine S-oxide + H2O [RHEA:42672]
Member: gamma-glutamyl hercynylcysteine S-oxide hydrolase (EC 3.5.1.118). Genes: egtC (STSU_002510, I2NAR5)
  gamma-L-glutamyl-hercynylcysteine S-oxide + H2O = S-(hercyn-2-yl)-L-cysteine S-oxide + L-glutamate [RHEA:42684]
